A KEGG organism pathway
Organism: Cebus imitator (Panamanian white-faced capuchin) (Eukaryotes > Animals > Mammals > Primates)
Derived from the reference map by orthology, which does not show that the pathway is active here.

[Interactions and regulation (reference wiring, genes placed by orthology)]
  KL inhibits INSR and IRS1/IRS2/IRS4.
  INSR activates IRS1/IRS2/IRS4.
  IRS1/IRS2/IRS4 activates PIK3CD group (PIK3CD, PIK3CA, PIK3CB, PIK3R2, PIK3R1, PIK3R3).
  PIK3CD group activates Phosphatidylinositol-3,4,5-trisphosphate.
  Phosphatidylinositol-3,4,5-trisphosphate activates AKT2/AKT1/AKT3.
  AKT2/AKT1/AKT3 activates ADCY1 group (ADCY1, ADCY2, ADCY3, ADCY4, ADCY5, ADCY6, ADCY7, ADCY8, ADCY9).
  AKT2/AKT1/AKT3 activates MTOR/RPTOR/AKT1S1 by phosphorylation.
  AKT2/AKT1/AKT3 inhibits the complex of TSC2 + TSC1.
  AKT2/AKT1/AKT3 inhibits FOXO1/FOXO3 by phosphorylation.
  ADCY1 group activates 3',5'-Cyclic AMP.
  3',5'-Cyclic AMP activates PRKACA group (PRKACA, PRKACB, PRKACG, 108284294 [PKA], 108309036 [PKA]).
  PRKACA group inhibits FOXO1/FOXO3 by phosphorylation.
  PRKACA group induces expression of EHMT1/EHMT2.
  FOXO1/FOXO3 induces expression of SOD2, CAT and ATG5.
  The complex of TSC2 + TSC1 inhibits RHEB.
  RHEB activates MTOR/RPTOR/AKT1S1.
  MTOR/RPTOR/AKT1S1 activates RPS6KB2/RPS6KB1 by phosphorylation.
  MTOR/RPTOR/AKT1S1 inhibits the complex of ULK1 + RB1CC1 + ATG13 + ATG101/108299074 [ATG101] and EIF4EBP1 by phosphorylation.
  EIF4EBP1 inhibits EIF4E1B/EIF4E/EIF4E2.
  INS activates INSR.
  IGF1 activates IGF1R.
  IGF1R activates HRAS group (HRAS, KRAS, NRAS, 108289201 [NRAS]).
  HRAS group activates PIK3CD group.
  KL inhibits IGF1R.
  Sirolimus activates MTOR/RPTOR/AKT1S1.
  ADIPOQ activates ADIPOR1/ADIPOR2/108303554 [ADIPOR].
  ADIPOR1/ADIPOR2/108303554 [ADIPOR] activates APPL1.
  APPL1 activates Calcium cation.
  Calcium cation activates CAMKK2.
  CAMKK2 activates PRKAA1 group (PRKAA1, PRKAA2, PRKAB1, PRKAB2, PRKAG2, PRKAG3, PRKAG1) and CAMK4 by phosphorylation.
  PRKAA1 group activates the complex of TSC2 + TSC1 by phosphorylation.
  PRKAA1 group activates NAD+.
  PRKAA1 group inhibits MTOR/RPTOR/AKT1S1.
  PRKAA1 group activates FOXO1/FOXO3.
  NAD+ activates SIRT1.
  SIRT1 activates PPARGC1A and FOXO1/FOXO3.
  SIRT1 inhibits BAX/108287107 [BAX], TP53, NFKB1/RELA and PPARG.
  CAMK4 indirectly induces expression of PPARGC1A.
  Metformin indirectly activates PRKAA1 group.
  Metformin indirectly inhibits MTOR/RPTOR/AKT1S1.
  AMP indirectly activates STK11.
  STK11 activates PRKAA1 group by phosphorylation.
  TP53 induces expression of SESN1/SESN3/SESN2.
  SESN1/SESN3/SESN2 activates PRKAA1 group.
  Resveratrol indirectly activates SIRT1.

[Genes]
  ADCY2 (108281387): adenylate cyclase type 2 [K08042; EC 4.6.1.1]
  SESN1 (108281719): sestrin-1 [K10141]
  PRKACA (108281936): cAMP-dependent protein kinase catalytic subunit alpha isoform X1 [K04345; EC 2.7.11.11]
  PRKACB (108283458): cAMP-dependent protein kinase catalytic subunit beta isoform X1 [K04345; EC 2.7.11.11]
  ADCY8 (108283815): adenylate cyclase type 8 isoform X1 [K08048; EC 4.6.1.1]
  BAX (108283911): apoptosis regulator BAX [K02159]
  108284294: LOW QUALITY PROTEIN: cAMP-dependent protein kinase catalytic subunit gamma-like [K04345; EC 2.7.11.11]
  PIK3R2 (108284538): phosphatidylinositol 3-kinase regulatory subunit beta [K02649]
  PPARG (108284639): peroxisome proliferator-activated receptor gamma isoform X1 [K08530]
  IRS2 (108284872): insulin receptor substrate 2 [K07187]
  SIRT1 (108285090): NAD-dependent protein deacetylase sirtuin-1 [K11411; EC 2.3.1.286]
  MTOR (108285700): serine/threonine-protein kinase mTOR [K07203; EC 2.7.11.1]
  AKT2 (108285792): RAC-beta serine/threonine-protein kinase isoform X1 [K04456; EC 2.7.11.1]
  PIK3CD (108286022): phosphatidylinositol 4,5-bisphosphate 3-kinase catalytic subunit delta isoform isoform X1 [K00922; EC 2.7.1.153]
  CREB3L2 (108286451): cyclic AMP-responsive element-binding protein 3-like protein 2 isoform X1 [K09048]
  ADCY9 (108286553): adenylate cyclase type 9 isoform X1 [K08049; EC 4.6.1.1]
  SESN3 (108287097): sestrin-3 isoform X1 [K10141]
  108287107: apoptosis regulator BAX [K02159]
  AKT1 (108287186): RAC-alpha serine/threonine-protein kinase [K04456; EC 2.7.11.1]
  EHMT1 (108287299): histone-lysine N-methyltransferase EHMT1 isoform X1 [K11420; EC 2.1.1.355]
  PIK3CA (108287732): phosphatidylinositol 4,5-bisphosphate 3-kinase catalytic subunit alpha isoform [K00922; EC 2.7.1.153]
  CREB3L3 (108288452): cyclic AMP-responsive element-binding protein 3-like protein 3 isoform X1 [K09048]
  INS (108288726): insulin [K04526]
  HRAS (108288791): GTPase HRas isoform X1 [K02833]
  ADCY5 (108288965): adenylate cyclase type 5 isoform X1 [K08045; EC 4.6.1.1]
  108289201: GTPase NRas-like [K07828]
  NFKB1 (108289254): nuclear factor NF-kappa-B p105 subunit isoform X1 [K02580]
  PPARGC1A (108290096): peroxisome proliferator-activated receptor gamma coactivator 1-alpha isoform X1 [K07202]
  PRKAB1 (108290415): 5'-AMP-activated protein kinase subunit beta-1 [K07199]
  TSC2 (108290925): tuberin isoform X1 [K07207]
  AKT1S1 (108292019): proline-rich AKT1 substrate 1 isoform X3 [K16184]
  EIF4E1B (108292177): eukaryotic translation initiation factor 4E type 1B [K03259]
  CREB3L4 (108292437): cyclic AMP-responsive element-binding protein 3-like protein 4 [K09048]
  ULK1 (108292658): serine/threonine-protein kinase ULK1 [K21357; EC 2.7.11.1]
  STK11 (108293173): serine/threonine-protein kinase STK11 isoform X1 [K07298; EC 2.7.11.1]
  PRKAB2 (108293690): 5'-AMP-activated protein kinase subunit beta-2 isoform X1 [K07199]
  108293817: cyclic AMP-dependent transcription factor ATF-4 [K04374]
  EIF4E (108294345): eukaryotic translation initiation factor 4E [K03259]
  EIF4E2 (108294625): eukaryotic translation initiation factor 4E type 2 isoform X1 [K03259]
  IGF1 (108294842): insulin-like growth factor I isoform X2 [K05459]
  IGF1R (108294997): insulin-like growth factor 1 receptor [K05087; EC 2.7.10.1]
  TSC1 (108295422): hamartin [K07206]
  PIK3R1 (108295514): phosphatidylinositol 3-kinase regulatory subunit alpha isoform X1 [K02649]
  PRKAG2 (108297422): 5'-AMP-activated protein kinase subunit gamma-2 isoform X1 [K07200]
  RHEB (108297459): GTP-binding protein Rheb [K07208]
  ADCY4 (108297937): adenylate cyclase type 4 isoform X2 [K08044; EC 4.6.1.1]
  108299074: autophagy-related protein 101 [K19730]
  ATF6B (108299802): cyclic AMP-dependent transcription factor ATF-6 beta isoform X1 [K09049]
  EHMT2 (108299809): histone-lysine N-methyltransferase EHMT2 isoform X1 [K11420; EC 2.1.1.355]
  KRAS (108300272): GTPase KRas isoform X2 [K07827]
  PIK3CB (108300786): phosphatidylinositol 4,5-bisphosphate 3-kinase catalytic subunit beta isoform isoform X1 [K00922; EC 2.7.1.153]
  NRAS (108301162): GTPase NRas isoform X2 [K07828]
  ADCY1 (108301433): adenylate cyclase type 1 [K08041; EC 4.6.1.1]
  RPTOR (108301563): regulatory-associated protein of mTOR [K07204]
  ADIPOR1 (108301996): adiponectin receptor protein 1 isoform X1 [K07297]
  ADCY3 (108303190): adenylate cyclase type 3 isoform X1 [K08043; EC 4.6.1.1]
  CREB5 (108303281): cyclic AMP-responsive element-binding protein 5 isoform X2 [K09047]
  CAMK4 (108303390): calcium/calmodulin-dependent protein kinase type IV [K05869; EC 2.7.11.17]
  108303554: adiponectin receptor [K07297]
  APPL1 (108303557): DCC-interacting protein 13-alpha [K08733]
  INSR (108304133): insulin receptor [K04527; EC 2.7.10.1]
  IRS1 (108304802): insulin receptor substrate 1 [K16172]
  ATG13 (108304864): autophagy-related protein 13 isoform X1 [K08331]
  CREB3L1 (108304874): cyclic AMP-responsive element-binding protein 3-like protein 1 [K09048]
  ADCY7 (108305477): adenylate cyclase type 7 [K08047; EC 4.6.1.1]
  CAT (108305771): catalase [K03781; EC 1.11.1.6]
  TP53 (108306559): cellular tumor antigen p53 isoform X1 [K04451]
  RB1CC1 (108306695): RB1-inducible coiled-coil protein 1 isoform X1 [K17589]
  AKT3 (108306856): RAC-gamma serine/threonine-protein kinase isoform X1 [K04456; EC 2.7.11.1]
  PRKAA1 (108307684): 5'-AMP-activated protein kinase catalytic subunit alpha-1 isoform X1 [K07198; EC 2.7.11.31]
  SESN2 (108308764): sestrin-2 [K20394]
  108309036: LOW QUALITY PROTEIN: cAMP-dependent protein kinase catalytic subunit gamma-like [K04345; EC 2.7.11.11]
  PRKAG3 (108309073): 5'-AMP-activated protein kinase subunit gamma-3 [K07200]
  EIF4EBP1 (108309889): eukaryotic translation initiation factor 4E-binding protein 1 [K07205]
  RPS6KB2 (108310354): ribosomal protein S6 kinase beta-2 [K04688; EC 2.7.11.1]
  RELA (108310400): transcription factor p65 isoform X2 [K04735]
  KL (108310801): klotho [K14756; EC 3.2.1.31]
  SOD2 (108310971): superoxide dismutase [Mn], mitochondrial [K04564; EC 1.15.1.1]
  ATF2 (108311016): cyclic AMP-dependent transcription factor ATF-2 isoform X1 [K04450]
  ADIPOQ (108311122): adiponectin [K07296]
  RPS6KB1 (108312078): ribosomal protein S6 kinase beta-1 isoform X1 [K04688; EC 2.7.11.1]
  PIK3R3 (108312772): phosphatidylinositol 3-kinase regulatory subunit gamma isoform X1 [K02649]
  FOXO1 (108313887): forkhead box protein O1 [K07201]
  CREB3 (108314253): cyclic AMP-responsive element-binding protein 3 isoform X1 [K09048]
  PRKACG (108314512): LOW QUALITY PROTEIN: cAMP-dependent protein kinase catalytic subunit gamma [K04345; EC 2.7.11.11]
  FOXO3 (108314715): forkhead box protein O3 [K09408]
  ATG5 (108314738): autophagy protein 5 isoform X1 [K08339]
  PRKAA2 (108314880): 5'-AMP-activated protein kinase catalytic subunit alpha-2 [K07198; EC 2.7.11.31]
  CAMKK2 (108315123): calcium/calmodulin-dependent protein kinase kinase 2 isoform X1 [K07359; EC 2.7.11.17]
  ATF4 (108315292): cyclic AMP-dependent transcription factor ATF-4 [K04374]
  ADIPOR2 (108315843): adiponectin receptor protein 2 isoform X1 [K07297]
  ADCY6 (108316024): LOW QUALITY PROTEIN: adenylate cyclase type 6 [K08046; EC 4.6.1.1]
  PRKAG1 (108316036): 5'-AMP-activated protein kinase subunit gamma-1 [K07200]
  ATG101 (108316111): autophagy-related protein 101 [K19730]
  IRS4 (108316556): insulin receptor substrate 4 [K17446]
  CREB1 (108316708): cyclic AMP-responsive element-binding protein 1 isoform X1 [K05870]

[Compounds on the reference map, across all species]
NAD+; AMP; Calcium cation; 3',5'-Cyclic AMP; Resveratrol; Phosphatidylinositol-3,4,5-trisphosphate; Metformin; Sirolimus

The pathway described above: Longevity regulating pathway - Cebus imitator (Panamanian white-faced capuchin)
KEGG pathway cimi04211
Class: Organismal Systems > Aging

Regulation of longevity depends on genetic and environmental factors. Caloric restriction (CR), that is limiting food intake, is recognized in mammals as the best characterized and most reproducible strategy for extending lifespan. Four pathways have been implicated in mediating the CR effect. These are the insulin like growth factor (IGF-1)/insulin signaling pathway, the sirtuin pathway, the adenosine monophosphate (AMP) activated protein kinase (AMPK) pathway and the target of rapamycin (TOR) pathway. The collective response of these pathways to CR is believed to promote cellular fitness and ultimately longevity via activation of autophagy, stress defense mechanisms, and survival pathways while attenuating proinflammatory mediators and cellular growth. Furthermore, there is evidence supporting that life span extension can be achieved with pharmacologic agents that mimic the effects of caloric restriction, such as rapamycin, via mTOR signaling blockade, resveratrol, by activating SIRT1 activity, and metformin, which seems to be a robust stimulator of AMPK activity. As an aging suppressor, Klotho is an important molecule in aging processes and its overexpression results in longevity.

[Related pathways]
  NF-kappa B signaling pathway; FoxO signaling pathway; p53 signaling pathway; Autophagy - animal; mTOR signaling pathway; PI3K-Akt signaling pathway; AMPK signaling pathway; Insulin signaling pathway
